Organism: Teichococcus rhizosphaerae. Proteins placed by automatic annotation (unreviewed entries).

Sub-pathway: 1-deoxy-D-xylulose 5-phosphate from D-glyceraldehyde 3-phosphate and pyruvate
Step 1 of 1: 1-deoxy-D-xylulose-5-phosphate synthase (EC 2.2.1.7). Genes: dxs (CR162_10165, A0A2C6Y2T3)
  D-glyceraldehyde 3-phosphate + pyruvate + H(+) = 1-deoxy-D-xylulose 5-phosphate + CO2 [RHEA:12605]

Not placed at a step:
Other members. Genes: CR162_03065 (A0A2C7AFU9)

Pathway: 1-deoxy-D-xylulose 5-phosphate biosynthesis (metabolic intermediate biosynthesis) in Teichococcus rhizosphaerae.
